Organism: Carica papaya
Source: MapMan bin assignment (PLAZA 5.0)

Genes assigned to this bin (2):
- Cpa.g.sc138.18
- Cpa.g.sc128.61

MapMan bin: Coenzyme metabolism > tetrapyrrol biosynthesis > heme biosynthesis and modification > ferrochelatase
Identifier: 7.12.5.1
Parent bin: Coenzyme metabolism > tetrapyrrol biosynthesis > heme biosynthesis and modification
